Riboflavin biosynthesis in Vibrio caribbeanicus ATCC BAA-2122

Class: Cofactor biosynthesis. Proteins placed by automatic annotation (unreviewed entries).

Sub-pathway: 2-hydroxy-3-oxobutyl phosphate from D-ribulose 5-phosphate
Step 1 of 1: 3,4-dihydroxy-2-butanone-4-phosphate synthase (EC 4.1.99.12). Genes: ribB (VIBC2010_14334, E3BLI6), ribB (VIBC2010_04242, E3BPK2)
  D-ribulose 5-phosphate = (2S)-2-hydroxy-3-oxobutyl phosphate + formate + H(+) [RHEA:18457]

Sub-pathway: 5-amino-6-(D-ribitylamino)uracil from GTP
Step 1 of 4: GTP cyclohydrolase II (EC 3.5.4.25). Genes: ribA (VIBC2010_12469, E3BL37)
  GTP + 4 H2O = 2,5-diamino-6-hydroxy-4-(5-phosphoribosylamino)-pyrimidine + formate + 2 phosphate + 3 H(+) [RHEA:23704]
Step 2 of 4: diaminohydroxyphosphoribosylaminopyrimidine deaminase (EC 3.5.4.26); 5-amino-6-(5-phosphoribosylamino)uracil reductase (EC 1.1.1.193). Genes: VIBC2010_14324 (E3BLI4)
  2,5-diamino-6-hydroxy-4-(5-phosphoribosylamino)-pyrimidine + H2O + H(+) = 5-amino-6-(5-phospho-D-ribosylamino)uracil + NH4(+) [RHEA:21868]
  5-amino-6-(5-phospho-D-ribitylamino)uracil + NADP(+) = 5-amino-6-(5-phospho-D-ribosylamino)uracil + NADPH + H(+) [RHEA:17845]

Sub-pathway: riboflavin from 2-hydroxy-3-oxobutyl phosphate and 5-amino-6-(D-ribitylamino)uracil
Step 1 of 2: 6,7-dimethyl-8-ribityllumazine synthase (EC 2.5.1.78). Genes: ribH (VIBC2010_14409, E3BLK1)
  (2S)-2-hydroxy-3-oxobutyl phosphate + 5-amino-6-(D-ribitylamino)uracil = 6,7-dimethyl-8-(1-D-ribityl)lumazine + phosphate + 2 H2O + H(+) [RHEA:26152]
